Organism: Ascaris suum. Proteins placed by automatic annotation (unreviewed entries).

Sub-pathway: phosphatidylglycerol from CDP-diacylglycerol
Step 1 of 2: CDP-diacylglycerol--glycerol-3-phosphate 1-phosphatidyltransferase (EC 2.7.8.5). Genes: F1L4C7, F1LEP1
  a CDP-1,2-diacyl-sn-glycerol + sn-glycerol 3-phosphate = a 1,2-diacyl-sn-glycero-3-phospho-(1'-sn-glycero-3'-phosphate) + CMP + H(+) [RHEA:12593]

Pathway: phosphatidylglycerol biosynthesis (phospholipid metabolism) in Ascaris suum.
